Murein Biosynthesis in Treponema primitia ZAS 1
Subsystem of EMBL GEMs Treponema primitia ZAS 1, a genome-scale metabolic model of Treponema primitia ZAS 1. It holds 11 reactions and 6 genes.
The model file names no subsystems; reactions are grouped by the subsystem or pathway that their identifiers have in BiGG, VMH, KEGG or MetaCyc, so a group may be only a fragment of its pathway.

- H2O + Two linked disacharide pentapeptide and tripeptide murein units (uncrosslinked, middle of chain) → D-Alanine + Two linked disacharide tetrapeptide and tripeptide murein units (uncrosslinked, middle of chain) in the periplasm. Murein D,D-carboxypeptidase (murein5p3p) (periplasm) (EC 3.4.16.4), encoded by WP_010258213.1.
- 2 Undecaprenyl-diphospho-N-acetylmuramoyl-(N-acetylglucosamine)-L-ala-D-glu-meso-2,6-diaminopimeloyl-D-ala-D-ala [cytosol] → 2 H+ [cytosol] + 2 Undecaprenyl diphosphate [cytosol] + Two linked disacharide pentapeptide murein units (uncrosslinked, middle of chain) [periplasm]. Murein polymerizing transglycosylase, encoded by WP_010257346.1 or WP_010257718.1 or WP_010258226.1 or (WP_010253179.1 and WP_010257718.1).
- Two linked disacharide pentapeptide murein units (uncrosslinked, middle of chain) → D-Alanine + Two disacharide linked murein units, pentapeptide crosslinked tetrapeptide (A2pm->D-ala) (middle of chain) in the periplasm. Murein crosslinking transpeptidase 1A:(A2pm->D-ala) (periplasm), encoded by WP_010258474.1.
- H2O + Two disacharide linked murein units, pentapeptide crosslinked tetrapeptide (A2pm->D-ala) (middle of chain) → D-Alanine + Two disacharide linked murein units, tetrapeptide corsslinked tetrapeptide (A2pm->D-ala) (middle of chain) in the periplasm. Murein D,D-carboxypeptidase (murein5px4p) (periplasm) (EC 3.4.16.4), encoded by WP_010258213.1.
- Two linked disacharide pentapeptide murein units (uncrosslinked, middle of chain) → D-Alanyl-D-alanine + Two disacharide linked murein units, pentapeptide corsslinked tripeptide (A2pm->A2pm) (middle of chain) in the periplasm. Murein crosslinking transpeptidase 1B:(A2pm->A2pm) (periplasm), encoded by WP_010258474.1.
- H2O + Two disacharide linked murein units, pentapeptide corsslinked tripeptide (A2pm->A2pm) (middle of chain) → D-Alanyl-D-alanine + Two disacharide linked murein units, tripeptide crosslinked tripeptide (A2pm->A2pm) (middle of chain) in the periplasm. Murein L,D-carboxypeptidase (murein5px3p) (periplasm) (EC 3.4.17.13), no gene assigned.
- H2O + Two linked disacharide pentapeptide murein units (uncrosslinked, middle of chain) → D-Alanine + Two linked disacharide pentapeptide and tetrapeptide murein units (uncrosslinked, middle of chain) in the periplasm. Murein D,D-carboxypeptidase (murein5p5p) (periplasm) (EC 3.4.16.4), encoded by WP_010258213.1.
- H2O + Two linked disacharide pentapeptide and tetrapeptide murein units (uncrosslinked, middle of chain) → D-Alanine + Two linked disacharide tetrapeptide murein units (uncrosslinked, middle of chain) in the periplasm. Murein D,D-carboxypeptidase (murein5p4p) (periplasm) (EC 3.4.16.4), encoded by WP_010258213.1.
- Undecaprenyl-diphospho-N-acetylmuramoyl-(N-acetylglucosamine)-L-ala-D-glu-meso-2,6-diaminopimeloyl-D-ala-D-ala [cytosol] + Two linked disacharide pentapeptide murein units (uncrosslinked, middle of chain) [periplasm] → H+ [cytosol] + Undecaprenyl diphosphate [cytosol] + Three linked disacharide pentapeptide murein units (uncrosslinked, middle of chain) [periplasm]. Murein polymerizing transglycosylase 2 (three linked units), encoded by WP_010257718.1 or (WP_010253179.1 and WP_010257718.1).
- Three linked disacharide pentapeptide murein units (uncrosslinked, middle of chain) → 2 D-Alanine + Three disacharide linked murein units (pentapeptide crosslinked tetrapeptide (A2pm->D-ala) tetrapeptide corsslinked tetrapeptide (A2pm->D-ala)) (middle of chain) in the periplasm. Murein crosslinking transpeptidase 1A:(A2pm->D-ala) (periplasm), encoded by WP_010258474.1.
- H2O + Three disacharide linked murein units (pentapeptide crosslinked tetrapeptide (A2pm->D-ala) tetrapeptide corsslinked tetrapeptide (A2pm->D-ala)) (middle of chain) → D-Alanine + Three disacharide linked murein units (tetrapeptide crosslinked tetrapeptide (A2pm->D-ala) & tetrapeptide corsslinked tetrapeptide (A2pm->D-ala)) (middle of chain) in the periplasm. Murein D,D-carboxypeptidase (murein5px4px4p) (periplasm) (EC 3.4.16.4), encoded by WP_010258213.1.